Organism: Populus trichocarpa
Source: MapMan bin assignment (PLAZA 5.0)

Phosphomannose isomerase (2):
LOC18099486, LOC7456827

Phosphomannomutase (2):
- LOC18105217 (phosphomannomutase)
- LOC7496948 (phosphomannomutase)

GDP-D-mannose pyrophosphorylase (4):
- LOC7487278 (mannose-1-phosphate guanylyltransferase 1)
- LOC7487979 (mannose-1-phosphate guanylyltransferase 1)
- LOC7490373 (mannose-1-phosphate guanylyltransferase 1)
- LOC7497784 (mannose-1-phosphate guanylyltransferase 1)

GDP-D-mannose-epimerase (2):
- LOC112325814 (GDP-mannose 3,5-epimerase 2)
- LOC18098964 (GDP-mannose 3,5-epimerase 2)

Phosphorylase (3):
LOC7483618, LOC18099376, LOC7470803

Phosphatase (4):
- LOC112323239 (inositol monophosphatase 3)
- LOC7455821 (inositol monophosphatase 3)
- LOC7458515 (inositol monophosphatase 3)
- Potri.010G156500

Dehydrogenase (2):
LOC7469673 LOC7470777

Dehydrogenase (2):
LOC7464114 LOC7496097

MapMan bin: Redox homeostasis > ascorbate-based redox regulation > ascorbate metabolism > L-galactose biosynthesis pathway
Identifier: 10.5.6.1
Parent bin: Redox homeostasis > ascorbate-based redox regulation > ascorbate metabolism
Child terms with annotated genes: Redox homeostasis > ascorbate-based redox regulation > ascorbate metabolism > L-galactose biosynthesis pathway > phosphomannose isomerase (PMI) (2); Redox homeostasis > ascorbate-based redox regulation > ascorbate metabolism > L-galactose biosynthesis pathway > phosphomannomutase (PMM) (2); Redox homeostasis > ascorbate-based redox regulation > ascorbate metabolism > L-galactose biosynthesis pathway > GDP-D-mannose pyrophosphorylase (VTC1) (4); Redox homeostasis > ascorbate-based redox regulation > ascorbate metabolism > L-galactose biosynthesis pathway > GDP-D-mannose-epimerase (GME) (2); Redox homeostasis > ascorbate-based redox regulation > ascorbate metabolism > L-galactose biosynthesis pathway > GDP-L-galactose phosphorylase (VTC2/5) (3); Redox homeostasis > ascorbate-based redox regulation > ascorbate metabolism > L-galactose biosynthesis pathway > L-galactose-1-phosphate phosphatase (VTC4) (4); Redox homeostasis > ascorbate-based redox regulation > ascorbate metabolism > L-galactose biosynthesis pathway > L-galactose dehydrogenase (GalDH) (2); Redox homeostasis > ascorbate-based redox regulation > ascorbate metabolism > L-galactose biosynthesis pathway > L-galactono-1,4-lactone dehydrogenase (GLDH) (2)
